One subsystem of EMBL GEMs Nautella italica CECT 7645, a genome-scale metabolic model of Nautella italica CECT 7645: 17 reactions and 10 genes.
The model file names no subsystems; reactions are grouped by the subsystem or pathway that their identifiers have in BiGG, VMH, KEGG or MetaCyc, so a group may be only a fragment of its pathway.

- L-Lysine + O2 -> CO2 + H+ + H2O + 5-Aminopentanamide in the cytosol. Lysine oxygenase (EC 1.13.12.2), no gene assigned.
- H2O + 5-Aminopentanamide -> 5-Aminopentanoate + Ammonia in the cytosol. APENTAMAH (EC 3.5.1.30), no gene assigned.
- 2-Oxoglutarate + 5-Aminopentanoate <-> L-Glutamate + 5-Oxopentanoate in the cytosol. 5-aminopentanoate:2-oxoglutarate aminotransferase (EC 2.6.1.48), no gene assigned.
- L-Glutamate + 2 Oxoadipate <-> 2-Oxoglutarate + L 2 Aminoadipate in the cytosol. 2 aminoadipate transaminase (EC 2.6.1.39), no gene assigned.
- 2-Oxoglutarate + D-Lysine <-> D-Glutamate + 6-Amino-2-oxohexanoate in the cytosol. D Lysine2 oxoglutarate aminotransferase, encoded by WP_008562206.1.
- 6-Amino-2-oxohexanoate <-> H2O + Delta1-Piperideine-2-carboxylate in the cytosol. PPD2CSPp spontaneous cyclization reaction, no gene assigned.
- H+ + NADPH + Delta1-Piperideine-2-carboxylate -> NADP+ + L-Pipecolate in the cytosol. L PipecolateNADP 2 oxidoreductase (EC 1.5.1.21), encoded by WP_008559982.1.
- O2 + L-Pipecolate -> H+ + Hydrogen peroxide + 2,3,4,5-Tetrahydropyridine-2-carboxylate in the cytosol. L Pipecolateoxygen 1 6 oxidoreductase (EC 1.5.3.7), encoded by WP_008563471.1.
- H+ + H2O + 2,3,4,5-Tetrahydropyridine-2-carboxylate <-> L 2 Aminoadipate 6 semialdehyde in the cytosol. AAPSAS (EC 1.2.1.31, 1.4.1.18), no gene assigned.
- H2O + NAD+ + L 2 Aminoadipate 6 semialdehyde -> 2 H+ + NADH + L 2 Aminoadipate in the cytosol. L-aminoadipate-semialdehyde dehydrogenase (NADH) (EC 1.2.1.31), no gene assigned.
- Pyruvate + D-Lysine <-> D-Alanine + 6-Amino-2-oxohexanoate in the cytosol. D Lysinepyruvate aminotransferase, encoded by WP_008562206.1.
- H2O + NAD+ + 5-Oxopentanoate -> 2 H+ + NADH + Glutarate in the cytosol. Glutarate-semialdehyde:NAD+ oxidoreductase (EC 1.2.1.20), encoded by WP_046212328.1 or WP_050687039.1 or WP_050687430.1.
- ATP + CoA + Glutarate -> ADP + Phosphate + Glutaryl-CoA in the cytosol. Glutaryl-CoA synthetase (EC 6.2.1.6), encoded by sucD.
- FAD + H+ + Glutaryl-CoA -> Crotonoyl-CoA + CO2 + FADH2 in the cytosol. Glutaryl-CoA dehydrogenase (citosol) (EC 1.3.99.7), encoded by KUV39_RS03245.
- L-Lysine <-> D-Lysine in the cytosol. Lysine racemase (EC 5.1.1.9), no gene assigned.
- H+ + 2 Oxoadipate + Lipoamide -> CO2 + S-Glutaryldihydrolipoamide in the cytosol. 2 Oxoadipatelipoamde 2 oxidoreductase decarboxylating and acceptor succinylating (EC 1.2.4.2), encoded by WP_008559406.1.
- CoA + S-Glutaryldihydrolipoamide -> Dihydrolipoamide + Glutaryl-CoA in the cytosol. Glutaryl CoAdihydrolipoamide S succinyltransferase (EC 2.3.1.61), encoded by KUV39_RS05050.

Genes: WP_008559982.1, WP_008562206.1, sucD, KUV39_RS05050, KUV39_RS03245, WP_008563471.1, WP_008559406.1, WP_046212328.1, WP_050687039.1, WP_050687430.1

Subsystem: Lysine metabolism